# RNA degradation - Mesorhizobium jarvisii
KEGG pathway mjr03018
Organism: Mesorhizobium jarvisii (Prokaryotes > Bacteria > Alphaproteobacteria > Mesorhizobium)
Projected from a reference pathway through KEGG orthologs, so not all of it need apply to this organism.
Class: Genetic Information Processing > Folding, sorting and degradation

[Genes]
* EB229_06230: RNA pyrophosphohydrolase [K08311; EC 3.6.1.-]
* EB229_24020: ribonuclease E/G [K08300; EC 3.1.26.12]
* EB229_23335: enolase [K01689; EC 4.2.1.11]
* pnp (EB229_00075): polyribonucleotide nucleotidyltransferase [K00962; EC 2.7.7.8]
* EB229_23465: DEAD/DEAH box helicase [K11927; EC 5.6.2.7]
* rnr (EB229_21410): ribonuclease R [K12573; EC 3.1.13.1]
* EB229_04870: DEAD/DEAH box helicase [K05592; EC 5.6.2.7]
* recQ (EB229_06130): DNA helicase RecQ [K03654; EC 5.6.2.4]
* rho (EB229_04470): transcription termination factor Rho [K03628]
* EB229_19530: ribonuclease J [K12574; EC 3.1.-.-]
* dnaK (EB229_03590): molecular chaperone DnaK [K04043]
* groL (EB229_14785): chaperonin GroEL [K04077; EC 5.6.1.7]
* groL (EB229_16065): chaperonin GroEL [K04077; EC 5.6.1.7]
* EB229_26505: molecular chaperone GroEL [K04077; EC 5.6.1.7]
* groL (EB229_31895): chaperonin GroEL [K04077; EC 5.6.1.7]
* EB229_23240: RNA chaperone Hfq [K03666]
* EB229_26675: RNA degradosome polyphosphate kinase [K00937; EC 2.7.4.1]
* ppk2 (EB229_25710): polyphosphate kinase 2 [K22468; EC 2.7.4.34]
* ppk2 (EB229_34185): polyphosphate kinase 2 [K22468; EC 2.7.4.34]
* EB229_11185: CCA tRNA nucleotidyltransferase [K00970; EC 2.7.7.19]
